UDP-alpha-D-glucuronate biosynthesis in Ruegeria meonggei

Class: Nucleotide-sugar biosynthesis. Proteins placed by automatic annotation (unreviewed entries).

Sub-pathway: UDP-alpha-D-glucuronate from UDP-alpha-D-glucose
Step 1 of 1: UDP-glucose 6-dehydrogenase (EC 1.1.1.22). Genes: tuaD (RUM8411_01747, A0A1X6Z3D6), algD (RUM8411_04326, A0A1X7ACR2)
  UDP-alpha-D-glucose + 2 NAD(+) + H2O = UDP-alpha-D-glucuronate + 2 NADH + 3 H(+) [RHEA:23596]
